A KEGG organism pathway
Organism: Bifidobacterium eulemuris (Prokaryotes > Bacteria > Actinomycetota > Bifidobacterium)
The steps and any description are KEGG's general ones. This genome's genes are matched to them by orthology.

[Reaction sequence 1]
(1) D-Glucose 1-phosphate => dTDP-glucose. dTTP + D-Glucose 1-phosphate <=> Diphosphate + dTDP-glucose (R02328, EC 2.7.7.24). Catalysed by glucose-1-phosphate thymidylyltransferase: rfbA (BE0216_08305).
(2) dTDP-glucose => dTDP-4-oxo-6-deoxy-D-glucose. dTDP-glucose <=> dTDP-4-oxo-6-deoxy-D-glucose + H2O (R06513, EC 4.2.1.46). Catalysed by dTDP-glucose 4,6-dehydratase: rfbB (BE0216_08275).
(3) dTDP-4-oxo-6-deoxy-D-glucose <=> dTDP-4-dehydro-beta-L-rhamnose (R06514, EC 5.1.3.13). Catalysed by dTDP-4-dehydrorhamnose 3,5-epimerase/reductase: BE0216_08280.
(4) dTDP-4-dehydro-beta-L-rhamnose => dTDP-L-rhamnose. dTDP-L-rhamnose + NADP+ <=> dTDP-4-dehydro-beta-L-rhamnose + NADPH + H+ (R02777, EC 1.1.1.133). Catalysed by dTDP-4-dehydrorhamnose 3,5-epimerase/reductase: BE0216_08280.

[Further reactions]
- D-Glucose 1-phosphate <=> D-Glucose 6-phosphate (R08639, EC 5.4.2.2). Catalysed by phosphoglucomutase: BE0216_05030.
- 1D-myo-Inositol 3-phosphate => myo-Inositol. 1D-myo-Inositol 3-phosphate + H2O <=> myo-Inositol + Orthophosphate (R01187, EC 3.1.3.25). Catalysed by myo-inositol-1(or 4)-monophosphatase: BE0216_03510.
- D-Glucose => D-Glucose 6-phosphate. ATP + D-Glucose <=> ADP + D-Glucose 6-phosphate (R00299, EC 2.7.1.2). Catalysed by glucokinase: BE0216_07095, BE0216_08475.

This pathway is Streptomycin biosynthesis - Bifidobacterium eulemuris.
KEGG pathway beu00521
Class: Metabolism > Biosynthesis of other secondary metabolites

[Modules complete in this genome]
- dTDP-L-Rha biosynthesis, Glc-1P => dTDP-L-Rha (M00793)
